EMBL GEMs Trueperella bernardiae LCDC 89 0504: Cell Envelope Biosynthesis
Organism: Trueperella bernardiae LCDC 89 0504
62 reactions and 27 genes.
The model file names no subsystems; reactions are grouped by the subsystem or pathway that their identifiers have in BiGG, VMH, KEGG or MetaCyc, so a group may be only a fragment of its pathway.

1. D-alanine-D-alanine ligase (reversible), EC 6.3.2.4
   2 D-Alanine + ATP ⇌ ADP + D-Alanyl-D-alanine + H+ + Phosphate  (cytosol)
   Genes: WP_062612875.1 or WP_062613724.1

2. UDP-N-acetylmuramoyl-L-alanyl-D-glutamyl-meso-2,6-diaminopimeloyl-D-alanyl-D-alanine synthetase, EC 6.3.2.10
   D-Alanyl-D-alanine + ATP + UDP-N-acetylmuramoyl-L-alanyl-D-gamma-glutamyl-meso-2,6-diaminopimelate → ADP + H+ + Phosphate + UDP-N-acetylmuramoyl-L-alanyl-D-glutamyl-meso-2,6-diaminopimeloyl-D-alanyl-D-alanine  (cytosol)
   Genes: WP_062612173.1

3. Phospho-N-acetylmuramoyl-pentapeptide-transferase (meso-2,6-diaminopimelate), EC 2.7.8.13
   Undecaprenyl phosphate + UDP-N-acetylmuramoyl-L-alanyl-D-glutamyl-meso-2,6-diaminopimeloyl-D-alanyl-D-alanine → Undecaprenyl-diphospho-N-acetylmuramoyl-L-alanyl-D-glutamyl-meso-2,6-diaminopimeloyl-D-alanyl-D-alanine + UMP  (cytosol)
   Genes: mraY [WP_062612175_1]

4. UDP-N-acetylglucosamine-N-acetylmuramyl-(pentapeptide)pyrophosphoryl-undecaprenol N-acetylglucosamine transferase, EC 2.4.1.227
   UDP-N-acetyl-D-glucosamine + Undecaprenyl-diphospho-N-acetylmuramoyl-L-alanyl-D-glutamyl-meso-2,6-diaminopimeloyl-D-alanyl-D-alanine → H+ + Undecaprenyl-diphospho-N-acetylmuramoyl-(N-acetylglucosamine)-L-ala-D-glu-meso-2,6-diaminopimeloyl-D-ala-D-ala + UDP  (cytosol)
   Genes: WP_062612181.1

5. Fatty-acid-CoA thioesterase (decanoate), EC 3.1.2.2
   Decanoyl-CoA (n-C10:0CoA) + H2O → Coenzyme A + Decanoate (n-C10:0) + H+  (cytosol)
   Genes: QPC17_RS06255 [WP_062614211_1]

6. Acyl-[acyl-carrier-protein] synthetase  (n-C10:0), EC 6.2.1.20
   Acyl carrier protein + ATP + Decanoate (n-C10:0) → AMP + Decanoyl-ACP (n-C10:0ACP) + Diphosphate  (cytosol)
   Genes: QPC17_RS00340 [WP_062614137_1]

7. Fatty-acyl-ACP hydrolase, EC 3.1.2.21
   Decanoyl-ACP (n-C10:0ACP) + H2O → Acyl carrier protein + Decanoate (n-C10:0) + H+  (cytosol)

8. Acyl-[acyl-carrier-protein] synthetase (n-C14:0), EC 6.2.1.20
   Acyl carrier protein + ATP + Tetradecanoate (n-C14:0) → AMP + Myristoyl-ACP (n-C14:0ACP) + Diphosphate  (cytosol)
   Genes: QPC17_RS00340 [WP_062614137_1]

9. Fatty-acyl-ACP hydrolase, EC 3.1.2.14
   H2O + Myristoyl-ACP (n-C14:0ACP) → Acyl carrier protein + H+ + Tetradecanoate (n-C14:0)  (cytosol)

10. Acyl-[acyl-carrier-protein] synthetase  (n-C14:1), EC 6.2.1.20
   Acyl carrier protein + ATP + Tetradecenoate (n-C14:1) → AMP + Diphosphate + Cis-tetradec-7-enoyl-[acyl-carrier protein] (n-C14:1)  (cytosol)
   Genes: QPC17_RS00340 [WP_062614137_1]

11. Fatty-acyl-ACP hydrolase, EC 3.1.2.14
   H2O + Cis-tetradec-7-enoyl-[acyl-carrier protein] (n-C14:1) → Acyl carrier protein + H+ + Tetradecenoate (n-C14:1)  (cytosol)

12. Acyl-[acyl-carrier-protein] synthetase  (n-C16:0), EC 6.2.1.20
   Acyl carrier protein + ATP + Hexadecanoate (n-C16:0) → AMP + Palmitoyl-ACP (n-C16:0ACP) + Diphosphate  (cytosol)
   Genes: QPC17_RS00340 [WP_062614137_1]

13. Acyl-[acyl-carrier-protein] synthetase  (n-C16:1)
   Acyl carrier protein + ATP + Hexadecenoate (n-C16:1) → AMP + Cis-hexadec-9-enoyl-[acyl-carrier protein] (n-C16:1) + Diphosphate  (cytosol)
   Genes: QPC17_RS00340 [WP_062614137_1]

14. Fatty-acyl-ACP hydrolase, EC 3.1.2.14
   H2O + Cis-hexadec-9-enoyl-[acyl-carrier protein] (n-C16:1) → Acyl carrier protein + H+ + Hexadecenoate (n-C16:1)  (cytosol)

15. Acyl-[acyl-carrier-protein] synthetase  (n-C18:1)
   Acyl carrier protein + ATP + Octadecenoate (n-C18:1) → AMP + Cis-octadec-11-enoyl-[acyl-carrier protein] (n-C18:1) + Diphosphate  (cytosol)
   Genes: QPC17_RS00340 [WP_062614137_1]

16. Acyl-[acyl-carrier-protein] synthetase  (n-C18:0), EC 6.2.1.20
   Acyl carrier protein + ATP + Octadecanoate (n-C18:0) → AMP + Octadecanoyl-ACP (n-C18:0ACP) + Diphosphate  (cytosol)
   Genes: QPC17_RS00340 [WP_062614137_1]

17. Acyl-[acyl-carrier-protein] synthetase  (n-C8:0), EC 6.2.1.
   Acyl carrier protein + ATP + Octanoate (n-C8:0) → AMP + Octanoyl-ACP (n-C8:0ACP) + Diphosphate  (cytosol)
   Genes: QPC17_RS00340 [WP_062614137_1]

18. Fatty-acyl-ACP hydrolase, EC 3.1.2.21
   H2O + Octanoyl-ACP (n-C8:0ACP) → Acyl carrier protein + H+ + Octanoate (n-C8:0)  (cytosol)

19. Fatty-acid-CoA thioesterase (octanoate)
   H2O + Octanoyl-CoA (n-C8:0CoA) → Coenzyme A + H+ + Octanoate (n-C8:0)  (cytosol)
   Genes: QPC17_RS06255 [WP_062614211_1]

20. Fatty-acid-CoA ligase (dodecanoate transport via vectoral Co-A coupling)
   ATP [cytosol] + Coenzyme A [cytosol] + Dodecanoate (n-C12:0) [periplasm] + H+ [periplasm] → AMP [cytosol] + Dodecanoyl-CoA (n-C12:0CoA) [cytosol] + H+ [cytosol] + Diphosphate [cytosol]
   Genes: QPC17_RS01430 [WP_062613673_1]

21. Fatty-acid-CoA thioesterase (dodecanoate), EC 3.1.2.2
   Dodecanoyl-CoA (n-C12:0CoA) + H2O → Coenzyme A + Dodecanoate (n-C12:0) + H+  (cytosol)
   Genes: QPC17_RS06255 [WP_062614211_1]

22. Fatty-acid-CoA ligase (tetradecanoate transport via vectoral Co-A coupling)
   ATP [cytosol] + Coenzyme A [cytosol] + H+ [periplasm] + Tetradecanoate (n-C14:0) [periplasm] → AMP [cytosol] + H+ [cytosol] + Diphosphate [cytosol] + Tetradecanoyl-CoA (n-C14:0CoA) [cytosol]
   Genes: QPC17_RS01430 [WP_062613673_1]

23. Fatty-acid-CoA thioesterase (tetradecanoate), EC 3.1.2.2
   H2O + Tetradecanoyl-CoA (n-C14:0CoA) → Coenzyme A + H+ + Tetradecanoate (n-C14:0)  (cytosol)
   Genes: QPC17_RS06255 [WP_062614211_1]

24. Fatty-acid-CoA ligase (tetradecenoate transport via vectoral Co-A coupling)
   ATP [cytosol] + Coenzyme A [cytosol] + H+ [periplasm] + Tetradecenoate (n-C14:1) [periplasm] → AMP [cytosol] + H+ [cytosol] + Diphosphate [cytosol] + Tetradecenoyl-CoA (n-C14:1CoA) [cytosol]
   Genes: QPC17_RS01430 [WP_062613673_1]

25. Fatty-acid-CoA thioesterase (tetradecenoate)
   H2O + Tetradecenoyl-CoA (n-C14:1CoA) → Coenzyme A + H+ + Tetradecenoate (n-C14:1)  (cytosol)
   Genes: QPC17_RS06255 [WP_062614211_1]

26. Fatty-acid-CoA ligase (hexadecanoate transport via vectoral Co-A coupling)
   ATP [cytosol] + Coenzyme A [cytosol] + H+ [periplasm] + Hexadecanoate (n-C16:0) [periplasm] → AMP [cytosol] + H+ [cytosol] + Palmitoyl-CoA (n-C16:0CoA) [cytosol] + Diphosphate [cytosol]
   Genes: QPC17_RS01430 [WP_062613673_1]

27. Fatty-acid-CoA thioesterase (hexadecanoate), EC 3.1.2.22
   H2O + Palmitoyl-CoA (n-C16:0CoA) → Coenzyme A + H+ + Hexadecanoate (n-C16:0)  (cytosol)
   Genes: QPC17_RS06255 [WP_062614211_1]

28. Fatty-acid-CoA ligase (hexadecenoate transport via vectoral Co-A coupling)
   ATP [cytosol] + Coenzyme A [cytosol] + H+ [periplasm] + Hexadecenoate (n-C16:1) [periplasm] → AMP [cytosol] + H+ [cytosol] + Hexadecenoyl-CoA (n-C16:1CoA) [cytosol] + Diphosphate [cytosol]
   Genes: QPC17_RS01430 [WP_062613673_1]

29. Fatty-acid-CoA thioesterase (hexadecenoate)
   H2O + Hexadecenoyl-CoA (n-C16:1CoA) → Coenzyme A + H+ + Hexadecenoate (n-C16:1)  (cytosol)
   Genes: QPC17_RS06255 [WP_062614211_1]

30. Fatty-acid-CoA ligase (octadecanoate transport via vectoral Co-A coupling)
   ATP [cytosol] + Coenzyme A [cytosol] + H+ [periplasm] + Octadecanoate (n-C18:0) [periplasm] → AMP [cytosol] + H+ [cytosol] + Diphosphate [cytosol] + Stearoyl-CoA (n-C18:0CoA) [cytosol]
   Genes: QPC17_RS01430 [WP_062613673_1]

31. Fatty-acid-CoA thioesterase (octadecanoate), EC 3.1.2.2
   H2O + Stearoyl-CoA (n-C18:0CoA) → Coenzyme A + H+ + Octadecanoate (n-C18:0)  (cytosol)
   Genes: QPC17_RS06255 [WP_062614211_1]

32. Fatty-acid-CoA ligase (octadecenoate transport via vectoral Co-A coupling)
   ATP [cytosol] + Coenzyme A [cytosol] + H+ [periplasm] + Octadecenoate (n-C18:1) [periplasm] → AMP [cytosol] + H+ [cytosol] + Octadecenoyl-CoA (n-C18:1CoA) [cytosol] + Diphosphate [cytosol]
   Genes: QPC17_RS01430 [WP_062613673_1]

33. Fatty-acid-CoA thioesterase (octadecenoate)
   H2O + Octadecenoyl-CoA (n-C18:1CoA) → Coenzyme A + H+ + Octadecenoate (n-C18:1)  (cytosol)
   Genes: QPC17_RS06255 [WP_062614211_1]

34. Fatty-acid-CoA ligase (hexanoate transport via vectoral Co-A coupling)
   ATP [cytosol] + Coenzyme A [cytosol] + H+ [periplasm] + Hexanoate (n-C6:0) [periplasm] → AMP [cytosol] + H+ [cytosol] + Hexanoyl-CoA (n-C6:0CoA) [cytosol] + Diphosphate [cytosol]
   Genes: QPC17_RS01430 [WP_062613673_1]

35. Fatty-acid-CoA thioesterase (hexanoate)
   H2O + Hexanoyl-CoA (n-C6:0CoA) → Coenzyme A + H+ + Hexanoate (n-C6:0)  (cytosol)
   Genes: QPC17_RS06255 [WP_062614211_1]

36. Glucosamine-1-phosphate N-acetyltransferase, EC 2.3.1.157
   Acetyl-CoA + D-Glucosamine 1-phosphate → N-Acetyl-D-glucosamine 1-phosphate + Coenzyme A + H+  (cytosol)
   Genes: WP_062614001.1

37. UDP-N-acetylglucosamine diphosphorylase, EC 2.7.7.23
   N-Acetyl-D-glucosamine 1-phosphate + H+ + UTP → Diphosphate + UDP-N-acetyl-D-glucosamine  (cytosol)
   Genes: WP_062614001.1

38. UDP-N-acetylglucosamine 1-carboxyvinyltransferase, EC 2.5.1.7
   Phosphoenolpyruvate + UDP-N-acetyl-D-glucosamine → Phosphate + UDP-N-acetyl-3-O-(1-carboxyvinyl)-D-glucosamine  (cytosol)
   Genes: WP_062613722.1

39. UDP-N-acetylenolpyruvoylglucosamine reductase, EC 1.3.1.98
   H+ + Nicotinamide adenine dinucleotide phosphate - reduced + UDP-N-acetyl-3-O-(1-carboxyvinyl)-D-glucosamine → Nicotinamide adenine dinucleotide phosphate + UDP-N-acetylmuramate  (cytosol)
   Genes: WP_062613602.1

40. UDP-N-acetylmuramoyl-L-alanine synthetase, EC 6.3.2.8
   L-Alanine + ATP + UDP-N-acetylmuramate → ADP + H+ + Phosphate + UDP-N-acetylmuramoyl-L-alanine  (cytosol)
   Genes: murC [WP_062612183_1]

41. UDP-N-acetylmuramoyl-L-alanyl-D-glutamate synthetase, EC 6.3.2.9
   ATP + D-Glutamate + UDP-N-acetylmuramoyl-L-alanine → ADP + H+ + Phosphate + UDP-N-acetylmuramoyl-L-alanyl-D-glutamate  (cytosol)
   Genes: WP_062612177.1

42. UDP-N-acetylmuramoyl-L-alanyl-D-glutamyl-meso-2,6-diaminopimelate synthetase, EC 6.3.2.13
   Meso-2,6-Diaminoheptanedioate + ATP + UDP-N-acetylmuramoyl-L-alanyl-D-glutamate → ADP + H+ + Phosphate + UDP-N-acetylmuramoyl-L-alanyl-D-gamma-glutamyl-meso-2,6-diaminopimelate  (cytosol)
   Genes: WP_070808025.1

43. Alpha-D-glucose cytidylyltransferase, EC 2.7.7.33
   CTP + D-Glucose 1-phosphate + H+ ⇌ Diphosphate + CDP-glucose  (cytosol)

44. CDP glucose 4 6 dehydratase, EC 4.2.1.45
   CDP-glucose → H2O + CDP-4-dehydro-6-deoxy-D-glucose  (cytosol)

45. CDP 4 dehydro 6 deoxyglucose reductase
   H+ + Nicotinamide adenine dinucleotide - reduced + CDP-4-dehydro-6-deoxy-D-glucose → H2O + Nicotinamide adenine dinucleotide + CDP-4-dehydro-3-6-dideoxy-D-glucose  (cytosol)

46. CDP abequose synthase
   H+ + Nicotinamide adenine dinucleotide - reduced + CDP-4-dehydro-3-6-dideoxy-D-glucose → Nicotinamide adenine dinucleotide + CDP-abequose  (cytosol)

47. Glucose-1-phosphate thymidylyltransferase, EC 2.7.7.24
   DTTP + D-Glucose 1-phosphate + H+ → DTDPglucose + Diphosphate  (cytosol)
   Genes: WP_062613624.1 or WP_062613701.1

48. DTDPglucose 4,6-dehydratase, EC 4.2.1.46
   DTDPglucose → DTDP-4-dehydro-6-deoxy-D-glucose + H2O  (cytosol)
   Genes: rfbB [WP_062613648_1]

49. DTDP-4-dehydrorhamnose 3,5-epimerase, EC 5.1.3.13
   DTDP-4-dehydro-6-deoxy-D-glucose → DTDP-4-dehydro-6-deoxy-L-mannose  (cytosol)
   Genes: WP_062613823.1

50. DTDP-4-dehydrorhamnose reductase, EC 1.1.1.133
   DTDP-4-dehydro-6-deoxy-L-mannose + H+ + Nicotinamide adenine dinucleotide phosphate - reduced → DTDP-L-rhamnose + Nicotinamide adenine dinucleotide phosphate  (cytosol)
   Genes: rfbD [WP_062613626_1]

51. Glutamate racemase, EC 5.1.1.3
   D-Glutamate ⇌ L-Glutamate  (cytosol)
   Genes: WP_082661251.1

52. Mannose-1-phosphate guanylyltransferase (GDP), EC 2.7.7.22
   GDP + H+ + D-Mannose 1-phosphate → GDP-D-mannose + Phosphate  (cytosol)
   Genes: WP_062613917.1

53. Myo-inositol 1-phosphatase, EC 3.1.3.25
   H2O + 1D-myo-Inositol 1-phosphate → Myo-Inositol + Phosphate  (cytosol)
   Genes: QPC17_RS01720 [WP_062613621_1]

54. Murein polymerizing transglycosylase
   2 Undecaprenyl-diphospho-N-acetylmuramoyl-(N-acetylglucosamine)-L-ala-D-glu-meso-2,6-diaminopimeloyl-D-ala-D-ala → 2 H+ + Two linked disacharide pentapeptide murein units (uncrosslinked, middle of chain) + 2 Undecaprenyl diphosphate  (extracellular space)
   Genes: WP_062613023.1

55. Murein crosslinking transpeptidase 1A:(A2pm->D-ala) (periplasm)
   Two linked disacharide pentapeptide murein units (uncrosslinked, middle of chain) → D-Alanine + Two disacharide linked murein units, pentapeptide crosslinked tetrapeptide (A2pm->D-ala) (middle of chain)  (extracellular space)
   Genes: WP_062613023.1

56. Murein crosslinking transpeptidase 1B:(A2pm->A2pm) (periplasm)
   Two linked disacharide pentapeptide murein units (uncrosslinked, middle of chain) → D-Alanyl-D-alanine + Two disacharide linked murein units, pentapeptide corsslinked tripeptide (A2pm->A2pm) (middle of chain)  (extracellular space)
   Genes: WP_062613023.1

57. Murein polymerizing transglycosylase 2 (three linked units)
   Two linked disacharide pentapeptide murein units (uncrosslinked, middle of chain) + Undecaprenyl-diphospho-N-acetylmuramoyl-(N-acetylglucosamine)-L-ala-D-glu-meso-2,6-diaminopimeloyl-D-ala-D-ala → H+ + Three linked disacharide pentapeptide murein units (uncrosslinked, middle of chain) + Undecaprenyl diphosphate  (extracellular space)
   Genes: WP_062613023.1

58. Murein crosslinking transpeptidase 1A:(A2pm->D-ala) (periplasm)
   Three linked disacharide pentapeptide murein units (uncrosslinked, middle of chain) → 2 D-Alanine + Three disacharide linked murein units (pentapeptide crosslinked tetrapeptide (A2pm->D-ala) tetrapeptide corsslinked tetrapeptide (A2pm->D-ala)) (middle of chain)  (extracellular space)
   Genes: WP_062613023.1

59. O-antigen Acetyl-Transferase
   Acetyl-CoA + Undecaprenyl diphosphate galactose-rhamnose-mannose-abequose → Coenzyme A + Undecaprenyl diphosphate galactose-rhamnose-mannose-abequose-acetyl  (cytosol)

60. Phosphoglucosamine mutase, EC 5.4.2.10
   D-Glucosamine 1-phosphate ⇌ D-Glucosamine 6-phosphate  (cytosol)
   Genes: WP_062613546.1 or WP_062614179.1

61. Undecaprenyl-diphosphatase
   H2O + Undecaprenyl diphosphate → H+ + Phosphate + Undecaprenyl phosphate  (cytosol)
   Genes: WP_062612585.1

62. UDPglucose 6-dehydrogenase, EC 1.1.1.22
   H2O + 2 Nicotinamide adenine dinucleotide + UDPglucose → 3 H+ + 2 Nicotinamide adenine dinucleotide - reduced + UDP-D-glucuronate  (cytosol)
   Genes: QPC17_RS01650 [WP_062613634_1]

Genes: QPC17_RS00340, WP_062612875.1, WP_062613724.1, QPC17_RS06255, QPC17_RS01430, WP_062614001.1, WP_062613624.1, WP_062613701.1, WP_082661251.1, WP_062613917.1, WP_062613023.1, QPC17_RS01720, mraY, WP_062613546.1, WP_062614179.1, WP_062613823.1, rfbD, rfbB, WP_070808025.1, WP_062613722.1, WP_062612181.1, WP_062612177.1, murC, WP_062613602.1, WP_062612585.1, QPC17_RS01650, WP_062612173.1